PlantSEED subsystem: Lignin biosynthesis

Organism: Capsella rubella. PlantSEED functional roles with their genes and reactions; genes were assigned by protein similarity to curated Arabidopsis enzymes.

Phenylalanine ammonia-lyase (EC 4.3.1.24)
  genes: Carubv10013086m, Carubv10022721m, Carubv10016752m
  L-Phenylalanine <=> NH3 + (E)-Cinnamate
  L-Tyrosine => NH3 + 4-Coumarate
Trans-cinnamate 4-monooxygenase (EC 1.14.13.11)
  genes: Carubv10023044m
  NADPH + O2 + H+ + (E)-Cinnamate => H2O + NADP + 4-Coumarate
4-coumarate--CoA ligase (EC 6.2.1.12)
  genes: Carubv10013305m, Carubv10008746m, Carubv10013386m, Carubv10020070m
  ATP + CoA + Ferulate <=> PPi + AMP + Feruloyl-CoA
  ATP + CoA + Caffeate <=> PPi + AMP + Caffeoyl-CoA
  ATP + CoA + 4-Coumarate <=> PPi + AMP + 4-Coumaroyl-CoA
  ATP + CoA + (E)-Cinnamate <=> PPi + AMP + Cinnamoyl-CoA
5-O-(4-coumaroyl)-D-quinate/shikimate 3'-hydroxylase (EC 1.14.13.36)
  genes: Carubv10023039m
  NADPH + O2 + H+ + 4-Coumarate => H2O + NADP + Caffeate
  NADPH + O2 + H+ + p-Coumaroyl quinic acid => H2O + NADP + Chlorogenate
  NADPH + O2 + H+ + 4-Coumaroylshikimate => H2O + NADP + caffeoylshikimate
Caffeoyl-CoA O-methyltransferase (EC 2.1.1.104)
  genes: Carubv10005466m, Carubv10010170m, Carubv10011189m, Carubv10005649m
  S-Adenosyl-L-methionine + Caffeoyl-CoA <=> S-Adenosyl-homocysteine + H+ + Feruloyl-CoA
Tyramine N-feruloyltransferase (EC 2.3.1.110)
  genes: Carubv10023999m, Carubv10023984m, Carubv10006619m
  Feruloyl-CoA + Tyramine <=> CoA + H+ + N-Feruloyltyramine
Extradiol ring-cleavage dioxygenase [caffealdehyde, other] (EC 1.13.-.-)
  genes: Carubv10012704m, Carubv10006641m
  O2 + L-Dopa => H+ + 4-(L-Alanin-3-yl)-2-hydroxy-cis,cis-muconate 6-semialdehyde
Flavonoid 3'-monooxygenase (EC 1.14.13.21)
  genes: Carubv10020525m, Carubv10000754m
  NADPH + O2 + H+ + Naringenin => H2O + NADP + Eriodictyol
  NADPH + O2 + H+ + Naringenin => H2O + NADP + Eriodictyol
Cinnamyl alcohol dehydrogenase/reductase (EC 1.1.1.195)
  genes: Carubv10020694m, Carubv10005116m, Carubv10005127m, Carubv10023512m, Carubv10005093m, Carubv10005123m, Carubv10014030m, Carubv10006419m
  NADP + Coniferol <=> NADPH + H+ + Ferulaldehyde
  NADPH + H+ + p-Coumaraldehyde <=> NADP + p-Coumaryl alcohol
  NADPH + H+ + Sinapaldehyde <=> NADP + Sinapyl alcohol
Cinnamoyl-CoA reductase (EC 1.2.1.44)
  genes: Carubv10009629m, Carubv10020628m
  NADPH + H+ + 4-Coumaroyl-CoA <=> NADP + CoA + p-Coumaraldehyde
  NADP + CoA + Ferulaldehyde <=> NADPH + H+ + Feruloyl-CoA
Coniferyl-alcohol and sinapyl-alcohol glucosyltransferase (EC 2.4.1.111)
  genes: Carubv10019444m
  UDP-glucose + Dihydroconiferyl alcohol => UDP + H+ + dihydroconiferyl alcohol glucoside
  UDP-glucose + Sinapaldehyde => UDP + H+ + sinapaldehyde glucoside
  UDP-glucose + Ferulaldehyde => UDP + H+ + coniferaldehyde glucoside
  UDP-glucose + Sinapyl alcohol => UDP + H+ + Syringin
  UDP-glucose + Coniferol => UDP + H+ + Coniferin
Shikimate O-hydroxycinnamoyltransferase (EC 2.3.1.133)
  genes: Carubv10011977m, Carubv10011876m, Carubv10009198m
  Quinate + Caffeoyl-CoA <=> CoA + Chlorogenate
  4-Coumaroyl-CoA + Shikimate <=> CoA + 4-Coumaroylshikimate
  CoA + caffeoylshikimate <=> Caffeoyl-CoA + Shikimate
  CoA + p-Coumaroyl quinic acid => 4-Coumaroyl-CoA + Quinate
Peroxidase (EC 1.11.1.7)
  genes: Carubv10025481m, Carubv10001325m, Carubv10001326m, Carubv10026803m, Carubv10025622m, Carubv10020541m, Carubv10007328m, Carubv10005222m, Carubv10007812m, Carubv10005246m, Carubv10016420m, Carubv10015891m, Carubv10028504m, Carubv10016167m, Carubv10026787m, Carubv10005239m, Carubv10016330m, Carubv10020513m, Carubv10012474m, Carubv10014176m, Carubv10001445m, Carubv10005237m, Carubv10010887m, Carubv10007711m, Carubv10001453m, Carubv10003841m, Carubv10016138m, Carubv10007281m, Carubv10017550m, Carubv10019421m, Carubv10019462m, Carubv10017534m, Carubv10017532m, Carubv10023605m, Carubv10001455m, Carubv10025414m, Carubv10003258m, Carubv10009564m, Carubv10027498m, Carubv10019275m, Carubv10009829m, Carubv10027696m, Carubv10026761m, Carubv10002844m, Carubv10005221m, Carubv10016503m, Carubv10001386m, Carubv10006533m, Carubv10026774m, Carubv10025052m, Carubv10017623m, Carubv10011083m, Carubv10001380m, Carubv10003822m, Carubv10007253m, Carubv10006236m, Carubv10006454m, Carubv10012469m, Carubv10012652m, Carubv10021650m, Carubv10027924m, Carubv10027970m
  H2O2 + Phenolic-Donors <=> 2 H2O + 2 Phenoxyl-rad-of-phenolic-donors
Ferulate-5-hydroxylase (EC 1.14.13.-)
  genes: Carubv10004440m, Carubv10007572m
  NADPH + O2 + H+ + Ferulaldehyde => H2O + NADP + 5-Hydroxyconiferaldehyde
  NADPH + O2 + H+ + Ferulate => H2O + NADP + 5-Hydroxyferulate

Class: Cell wall

MetaCyc pathways covered: coniferin metabolism; free phenylpropanoid acid biosynthesis; phenylpropanoid biosynthesis; monolignol glucosides biosynthesis